A KEGG organism pathway
Organism: Candidatus Electrothrix sp. GW3-4 (Prokaryotes > Bacteria > Thermodesulfobacteriota > Electrothrix)
Genes are placed on KEGG's reference pathway by orthology. The organism may not use every step.
Only part of this genome's gene assignments is listed here.

Reactions
  di-trans,poly-cis-Undecaprenyl diphosphate => di-trans,poly-cis-Undecaprenyl phosphate. di-trans,poly-cis-Undecaprenyl diphosphate + H2O <=> di-trans,poly-cis-Undecaprenyl phosphate + Orthophosphate (R05627, EC 3.6.1.27). Catalysed by undecaprenyl-diphosphatase: uppP (WGN25_14135).

This pathway is Teichoic acid biosynthesis - Candidatus Electrothrix sp. GW3-4.
KEGG pathway elgw00552
Class: Metabolism > Glycan biosynthesis and metabolism
